Organism: [Collinsella] massiliensis. Proteins placed by automatic annotation (unreviewed entries).

Member. Genes: B5G02_08075 (A0A1Y3XXJ1)
  C-terminal L-cysteinyl-[HypE protein] + carbamoyl phosphate + ATP + H2O = C-terminal S-carboxamide-L-cysteinyl-[HypE protein] + AMP + phosphate + diphosphate + H(+) [RHEA:55636]

Pathway: [NiFe] hydrogenase maturation (protein modification) in [Collinsella] massiliensis.
